9597 (GEMsforTrophicLevels): Leukotriene metabolism (part 2 of 2)
Organism: Pan paniscus
170 reactions and 188 genes.

86. HMR_1156, EC 1.14.14.1
   6,7-dihydro-5-oxo-LTB4 + H+ + NADPH <=> 6,7-dihydro-LTB4 + NADP+  (peroxisome)
   Genes: ENSPPAG00000005917 or CYP2A13 or CYP4F11 or CYP3A43 or CYP2F1 or CYP1A2 or CYP4F8 or CYP4F12 or CYP19A1 or CYP2S1 or CYP2B6 or CYP4Z1 or CYP2A7 or CYP4B1 or CYP4X1 or CYP2C19 or CYP1A1 or CYP2E1 or CYP3A4 or CYP3A5 or CYP2C8 or CYP2J2 or CYP2U1 or CYP1B1
   Evidence: PMID 9694844

87. HMR_1160, EC 6.2.1.3
   5-oxo-12(R)-hydroxy-eicosa-(8E,10E,14Z)-trienoyl-CoA + AMP + PPi <=> 6,7-dihydro-5-oxo-LTB4 + ATP + CoA  (peroxisome)
   Genes: ACSL5 or MEIKIN or ACSL3 or ACSBG2 or ACSL4 or ACSBG1 or ACSL1 or ACSL6 or SLC27A2
   Evidence: PMID 9784915

88. HMR_1161, EC 1.3.3.6
   5-oxo-12(R)-hydroxy-eicosa-(8E,10E,14Z)-trienoyl-CoA + O2 => 5-oxo-12(R)-hydroxy-eicosa-(2E,8E,10E,14Z)-tetraenoyl-CoA + H2O2  (mitochondria)
   Genes: ACOX3 or ACOX1
   Evidence: PMID 7649996

89. HMR_1163, EC 4.2.1.17
   5-oxo-12(R)-hydroxy-eicosa-(2E,8E,10E,14Z)-tetraenoyl-CoA + H2O => 3(S),12(R)-dihydroxy-5-oxo-eicosa-(8E,10E,14Z)-trienoyl-CoA  (mitochondria)
   Genes: ECHS1 and EHHADH and HADHA
   Evidence: PMID 7649996

90. HMR_1165, EC 1.1.1.35, 1.1.1.211
   3(S),12(R)-dihydroxy-5-oxo-eicosa-(8E,10E,14Z)-trienoyl-CoA + NAD+ => 3,5-dioxo-12(R)-hydroxy-eicosa-(8E,10E,14Z)-trienoyl-CoA + H+ + NADH  (mitochondria)
   Genes: HSD17B10 and HADH and HADHA
   Evidence: PMID 7649996

91. HMR_1167, EC 2.3.1.16, 1.1.1.211
   3,5-dioxo-12(R)-hydroxy-eicosa-(8E,10E,14Z)-trienoyl-CoA + CoA => 3-oxo-10(R)-hydroxy-octadeca-(6E,8E,12Z)-trienoyl-CoA + acetyl-CoA  (mitochondria)
   Genes: ACAA2 and HADHB and HADHA
   Evidence: PMID 7649996

92. HMR_1170, EC 3.1.2.2
   3-oxo-10(R)-hydroxy-octadeca-(6E,8E,12Z)-trienoyl-CoA + H2O => 3-oxo-10(R)-hydroxy-octadeca-(6E,8E,12Z)-trienoate + CoA + H+  (mitochondria)
   Genes: ACOT7 or ACOT2 or ENSPPAG00000012443 or BAAT or ACOT4
   Evidence: PMID 11673457

93. HMR_1162, EC 1.3.3.6
   5-oxo-12(R)-hydroxy-eicosa-(8E,10E,14Z)-trienoyl-CoA + O2 => 5-oxo-12(R)-hydroxy-eicosa-(2E,8E,10E,14Z)-tetraenoyl-CoA + H2O2  (peroxisome)
   Genes: ACOX3 or ACOX1
   Evidence: PMID 7649996

94. HMR_1164, EC 4.2.1.17
   5-oxo-12(R)-hydroxy-eicosa-(2E,8E,10E,14Z)-tetraenoyl-CoA + H2O => 3(S),12(R)-dihydroxy-5-oxo-eicosa-(8E,10E,14Z)-trienoyl-CoA  (peroxisome)
   Genes: ECI1 and ECI2 and EHHADH and HADHA
   Evidence: PMID 7649996

95. HMR_1166, EC 1.1.1.35, 1.1.1.211
   3(S),12(R)-dihydroxy-5-oxo-eicosa-(8E,10E,14Z)-trienoyl-CoA + NAD+ => 3,5-dioxo-12(R)-hydroxy-eicosa-(8E,10E,14Z)-trienoyl-CoA + H+ + NADH  (peroxisome)
   Genes: EHHADH and HSD17B4 and ACAA1
   Evidence: PMID 7649996

96. HMR_1168, EC 2.3.1.16
   3,5-dioxo-12(R)-hydroxy-eicosa-(8E,10E,14Z)-trienoyl-CoA + CoA => 3-oxo-10(R)-hydroxy-octadeca-(6E,8E,12Z)-trienoyl-CoA + acetyl-CoA  (peroxisome)
   Genes: MYO5B and ACAA1
   Evidence: PMID 7649996

97. HMR_1171, EC 3.1.2.2
   3-oxo-10(R)-hydroxy-octadeca-(6E,8E,12Z)-trienoyl-CoA + H2O => 3-oxo-10(R)-hydroxy-octadeca-(6E,8E,12Z)-trienoate + CoA + H+  (peroxisome)
   Genes: ACOT7 or ACOT2 or ENSPPAG00000012443 or BAAT or ACOT4
   Evidence: PMID 11673457

98. HMR_1186
   5-oxo-(6E)-12-epi-LTB4 <=> 5-oxo-12-HETE  (cytosol)
   Evidence: PMID 1326548, 7929234

99. HMR_1190, EC 1.1.1.184
   5-oxo-(6E)-12-epi-LTB4 + H+ + NADPH <=> 6-trans-12-epi-LTB4 + NADP+  (cytosol)
   Genes: CBR3 or CBR1 or DHRS4
   Evidence: PMID 9694844

100. HMR_1191, EC 1.1.1.184
   5-oxo-(6E)-12-epi-LTB4 + H+ + NADPH <=> 6-trans-12-epi-LTB4 + NADP+  (mitochondria)
   Genes: CBR3 or CBR1 or DHRS4
   Evidence: PMID 9694844

101. HMR_1192, EC 1.1.1.184
   5-oxo-(6E)-12-epi-LTB4 + H+ + NADPH <=> 6-trans-12-epi-LTB4 + NADP+  (peroxisome)
   Genes: CBR3 or CBR1 or DHRS4
   Evidence: PMID 9694844

102. HMR_1193, EC 1.14.14.1
   5-oxo-(6E)-12-epi-LTB4 + H+ + NADPH <=> 6,7-dihydro-5-oxo-12-epi-LTB4 + NADP+  (cytosol)
   Genes: ENSPPAG00000005917 or CYP2A13 or CYP4F11 or CYP3A43 or CYP2F1 or CYP1A2 or CYP4F8 or CYP4F12 or CYP19A1 or CYP2S1 or CYP2B6 or CYP4Z1 or CYP2A7 or CYP4B1 or CYP4X1 or CYP2C19 or CYP1A1 or CYP2E1 or CYP3A4 or CYP3A5 or CYP2C8 or CYP2J2 or CYP2U1 or CYP1B1
   Evidence: PMID 9694844

103. HMR_1197
   6,7-dihydro-12-epi-LTB4 + NADP+ <=> 6,7-dihydro-5-oxo-12-epi-LTB4 + H+ + NADPH  (cytosol)

104. HMR_1200, EC 6.2.1.3
   5-oxo-12(S)-hydroxy-eicosa-(8E,10E,14Z)-trienoyl-CoA + AMP + PPi <=> 6,7-dihydro-5-oxo-12-epi-LTB4 + ATP + CoA  (cytosol)
   Genes: ACSL5 or MEIKIN or ACSL3 or ACSBG2 or ACSL4 or ACSBG1 or ACSL1 or ACSL6 or SLC27A2
   Evidence: PMID 9784915

105. HMR_1194, EC 1.14.14.1
   5-oxo-(6E)-12-epi-LTB4 + H+ + NADPH <=> 6,7-dihydro-5-oxo-12-epi-LTB4 + NADP+  (mitochondria)
   Genes: ENSPPAG00000005917 or CYP2A13 or CYP4F11 or CYP3A43 or CYP2F1 or CYP1A2 or CYP4F8 or CYP4F12 or CYP19A1 or CYP2S1 or CYP2B6 or CYP4Z1 or CYP2A7 or CYP4B1 or CYP4X1 or CYP2C19 or CYP1A1 or CYP2E1 or CYP3A4 or CYP3A5 or CYP2C8 or CYP2J2 or CYP2U1 or CYP1B1
   Evidence: PMID 9694844

106. HMR_1198
   6,7-dihydro-12-epi-LTB4 + NADP+ <=> 6,7-dihydro-5-oxo-12-epi-LTB4 + H+ + NADPH  (mitochondria)

107. HMR_1201, EC 6.2.1.3
   5-oxo-12(S)-hydroxy-eicosa-(8E,10E,14Z)-trienoyl-CoA + AMP + PPi <=> 6,7-dihydro-5-oxo-12-epi-LTB4 + ATP + CoA  (mitochondria)
   Genes: ACSL5 or MEIKIN or ACSL3 or ACSBG2 or ACSL4 or ACSBG1 or ACSL1 or ACSL6 or SLC27A2
   Evidence: PMID 9784915

108. HMR_1195, EC 1.14.14.1
   5-oxo-(6E)-12-epi-LTB4 + H+ + NADPH <=> 6,7-dihydro-5-oxo-12-epi-LTB4 + NADP+  (endoplasmic reticulum)
   Genes: ENSPPAG00000005917 or CYP2A13 or CYP4F11 or CYP3A43 or CYP2F1 or CYP1A2 or CYP4F8 or CYP4F12 or CYP19A1 or CYP2S1 or CYP2B6 or CYP4Z1 or CYP2A7 or CYP4B1 or CYP4X1 or CYP2C19 or CYP1A1 or CYP2E1 or CYP3A4 or CYP3A5 or CYP2C8 or CYP2J2 or CYP2U1 or CYP1B1
   Evidence: PMID 9694844

109. HMR_1202, EC 6.2.1.3
   5-oxo-12(S)-hydroxy-eicosa-(8E,10E,14Z)-trienoyl-CoA + AMP + PPi <=> 6,7-dihydro-5-oxo-12-epi-LTB4 + ATP + CoA  (endoplasmic reticulum)
   Genes: ACSL5 or MEIKIN or ACSL3 or ACSBG2 or ACSL4 or ACSBG1 or ACSL1 or ACSL6 or SLC27A2
   Evidence: PMID 9784915

110. HMR_1196, EC 1.14.14.1
   5-oxo-(6E)-12-epi-LTB4 + H+ + NADPH <=> 6,7-dihydro-5-oxo-12-epi-LTB4 + NADP+  (peroxisome)
   Genes: ENSPPAG00000005917 or CYP2A13 or CYP4F11 or CYP3A43 or CYP2F1 or CYP1A2 or CYP4F8 or CYP4F12 or CYP19A1 or CYP2S1 or CYP2B6 or CYP4Z1 or CYP2A7 or CYP4B1 or CYP4X1 or CYP2C19 or CYP1A1 or CYP2E1 or CYP3A4 or CYP3A5 or CYP2C8 or CYP2J2 or CYP2U1 or CYP1B1
   Evidence: PMID 9694844

111. HMR_1199
   6,7-dihydro-12-epi-LTB4 + NADP+ <=> 6,7-dihydro-5-oxo-12-epi-LTB4 + H+ + NADPH  (peroxisome)

112. HMR_1203, EC 6.2.1.3
   5-oxo-12(S)-hydroxy-eicosa-(8E,10E,14Z)-trienoyl-CoA + AMP + PPi <=> 6,7-dihydro-5-oxo-12-epi-LTB4 + ATP + CoA  (peroxisome)
   Genes: ACSL5 or MEIKIN or ACSL3 or ACSBG2 or ACSL4 or ACSBG1 or ACSL1 or ACSL6 or SLC27A2
   Evidence: PMID 9784915

113. HMR_1204, EC 1.3.3.6
   5-oxo-12(S)-hydroxy-eicosa-(8E,10E,14Z)-trienoyl-CoA + O2 => 5-oxo-12(S)-hydroxy-eicosa-(2E,8E,10E,14Z)-tetraenoyl-CoA + H2O2  (mitochondria)
   Genes: ACOX3 or ACOX1
   Evidence: PMID 7649996

114. HMR_1206, EC 4.2.1.17
   5-oxo-12(S)-hydroxy-eicosa-(2E,8E,10E,14Z)-tetraenoyl-CoA + H2O => 3(S),12(S)-dihydroxy-5-oxo-eicosa-(8E,10E,14Z)-trienoyl-CoA  (mitochondria)
   Genes: ECHS1 and EHHADH and HADHA
   Evidence: PMID 7649996

115. HMR_1208, EC 1.1.1.35, 1.1.1.211
   3(S),12(S)-dihydroxy-5-oxo-eicosa-(8E,10E,14Z)-trienoyl-CoA + NAD+ => 3,5-dioxo-12(S)-hydroxy-eicosa-(8E,10E,14Z)-trienoyl-CoA + H+ + NADH  (mitochondria)
   Genes: HSD17B10 and HADH and HADHA
   Evidence: PMID 7649996

116. HMR_1210, EC 2.3.1.16, 1.1.1.211
   3,5-dioxo-12(S)-hydroxy-eicosa-(8E,10E,14Z)-trienoyl-CoA + CoA => 3-oxo-10(S)-hydroxy-octadeca-(6E,8E,12Z)-trienoyl-CoA + acetyl-CoA  (mitochondria)
   Genes: ACAA2 and HADHB and HADHA
   Evidence: PMID 7649996

117. HMR_1212, EC 3.1.2.2
   3-oxo-10(S)-hydroxy-octadeca-(6E,8E,12Z)-trienoyl-CoA + H2O => 3-oxo-10(S)-hydroxy-octadeca-(6E,8E,12Z)-trienoate + CoA + H+  (mitochondria)
   Genes: ACOT7 or ACOT2 or ENSPPAG00000012443 or BAAT or ACOT4
   Evidence: PMID 11673457

118. HMR_1205, EC 1.3.3.6
   5-oxo-12(S)-hydroxy-eicosa-(8E,10E,14Z)-trienoyl-CoA + O2 => 5-oxo-12(S)-hydroxy-eicosa-(2E,8E,10E,14Z)-tetraenoyl-CoA + H2O2  (peroxisome)
   Genes: ACOX3 or ACOX1
   Evidence: PMID 7649996

119. HMR_1207, EC 4.2.1.17
   5-oxo-12(S)-hydroxy-eicosa-(2E,8E,10E,14Z)-tetraenoyl-CoA + H2O => 3(S),12(S)-dihydroxy-5-oxo-eicosa-(8E,10E,14Z)-trienoyl-CoA  (peroxisome)
   Genes: ECI1 and ECI2 and EHHADH and HADHA
   Evidence: PMID 7649996

120. HMR_1209, EC 1.1.1.35, 1.1.1.211
   3(S),12(S)-dihydroxy-5-oxo-eicosa-(8E,10E,14Z)-trienoyl-CoA + NAD+ => 3,5-dioxo-12(S)-hydroxy-eicosa-(8E,10E,14Z)-trienoyl-CoA + H+ + NADH  (peroxisome)
   Genes: EHHADH and HSD17B4 and ACAA1
   Evidence: PMID 7649996

121. HMR_1211, EC 2.3.1.16
   3,5-dioxo-12(S)-hydroxy-eicosa-(8E,10E,14Z)-trienoyl-CoA + CoA => 3-oxo-10(S)-hydroxy-octadeca-(6E,8E,12Z)-trienoyl-CoA + acetyl-CoA  (peroxisome)
   Genes: MYO5B and ACAA1
   Evidence: PMID 7649996

122. HMR_1213, EC 3.1.2.2
   3-oxo-10(S)-hydroxy-octadeca-(6E,8E,12Z)-trienoyl-CoA + H2O => 3-oxo-10(S)-hydroxy-octadeca-(6E,8E,12Z)-trienoate + CoA + H+  (peroxisome)
   Genes: ACOT7 or ACOT2 or ENSPPAG00000012443 or BAAT or ACOT4
   Evidence: PMID 11673457

123. HMR_1245, EC 1.1.1.184
   20-COOH-10,11-dihydro-LTB4 + NADP+ => 20-COOH-LTB4 + H+ + NADPH  (mitochondria)
   Genes: CBR3 or CBR1 or DHRS4
   Evidence: PMID 9862787, 8847485

124. HMR_1247
   20-COOH-LTB4 + CoA + FAD + H2O + NAD+ => 18-COOH-LTB4 + acetyl-CoA + FADH2 + H+ + NADH  (mitochondria)

125. HMR_1249, EC 6.2.1.3
   20-COOH-LTB4 + ATP + CoA <=> 20-CoA-20-oxo-LTB4 + AMP + PPi  (mitochondria)
   Genes: ACSL5 or MEIKIN or ACSL3 or ACSBG2 or ACSL4 or ACSBG1 or ACSL1 or ACSL6 or SLC27A2
   Evidence: PMID 9784915

126. HMR_1253, EC 1.3.3.6
   20-CoA-20-oxo-LTB4 + O2 => (18E)-20-oxo-20-CoA-LTB4 + H2O2  (mitochondria)
   Genes: ACOX3 or ACOX1
   Evidence: PMID 12054595

127. HMR_1255, EC 4.2.1.17
   (18E)-20-oxo-20-CoA-LTB4 + H2O => 20-CoA-20-oxo-18r-hydroxy-LTB4  (mitochondria)
   Genes: ECHS1 and EHHADH and HADHA
   Evidence: PMID 12054595

128. HMR_1257, EC 1.1.1.35, 1.1.1.211
   20-CoA-20-oxo-18r-hydroxy-LTB4 + NAD+ => 18,20-dioxo-20-CoA-LTB4 + H+ + NADH  (mitochondria)
   Genes: HSD17B10 and HADH and HADHA
   Evidence: PMID 12054595

129. HMR_1259, EC 2.3.1.16, 1.1.1.211
   18,20-dioxo-20-CoA-LTB4 + CoA => 18-CoA-18-oxo-dinor-LTB4 + acetyl-CoA  (mitochondria)
   Genes: ACAA2 and HADHB and HADHA
   Evidence: PMID 12054595

130. HMR_1261, EC 3.1.2.2
   18-CoA-18-oxo-dinor-LTB4 + H2O => CoA + H+ + omega-carboxy-trinor-LTB4  (mitochondria)
   Genes: ACOT7 or ACOT2 or ENSPPAG00000012443 or BAAT or ACOT4
   Evidence: PMID 11673457

131. HMR_1246, EC 1.1.1.184
   20-COOH-10,11-dihydro-LTB4 + NADP+ => 20-COOH-LTB4 + H+ + NADPH  (peroxisome)
   Genes: CBR3 or CBR1 or DHRS4
   Evidence: PMID 9862787, 8847485

132. HMR_1251, EC 6.2.1.3
   20-COOH-LTB4 + ATP + CoA <=> 20-CoA-20-oxo-LTB4 + AMP + PPi  (peroxisome)
   Genes: ACSL5 or MEIKIN or ACSL3 or ACSBG2 or ACSL4 or ACSBG1 or ACSL1 or ACSL6 or SLC27A2
   Evidence: PMID 9784915

133. HMR_1254, EC 1.3.3.6
   20-CoA-20-oxo-LTB4 + O2 => (18E)-20-oxo-20-CoA-LTB4 + H2O2  (peroxisome)
   Genes: ACOX3 or ACOX1
   Evidence: PMID 12054595

134. HMR_1256, EC 4.2.1.17
   (18E)-20-oxo-20-CoA-LTB4 + H2O => 20-CoA-20-oxo-18r-hydroxy-LTB4  (peroxisome)
   Genes: ECI1 and ECI2 and EHHADH and HADHA
   Evidence: PMID 12054595

135. HMR_1258, EC 1.1.1.35, 1.1.1.211
   20-CoA-20-oxo-18r-hydroxy-LTB4 + NAD+ => 18,20-dioxo-20-CoA-LTB4 + H+ + NADH  (peroxisome)
   Genes: EHHADH and HSD17B4 and ACAA1
   Evidence: PMID 12054595

136. HMR_1260, EC 2.3.1.16
   18,20-dioxo-20-CoA-LTB4 + CoA => 18-CoA-18-oxo-dinor-LTB4 + acetyl-CoA  (peroxisome)
   Genes: MYO5B and ACAA1
   Evidence: PMID 12054595

137. HMR_1262, EC 3.1.2.2
   18-CoA-18-oxo-dinor-LTB4 + H2O => CoA + H+ + omega-carboxy-trinor-LTB4  (peroxisome)
   Genes: ACOT7 or ACOT2 or ENSPPAG00000012443 or BAAT or ACOT4
   Evidence: PMID 11673457

138. HMR_1250, EC 6.2.1.3
   20-COOH-LTB4 + ATP + CoA <=> 20-CoA-20-oxo-LTB4 + AMP + PPi  (endoplasmic reticulum)
   Genes: ACSL5 or MEIKIN or ACSL3 or ACSBG2 or ACSL4 or ACSBG1 or ACSL1 or ACSL6 or SLC27A2
   Evidence: PMID 9784915

139. HMR_1265, EC 6.2.1.3
   10,11-dihydro-LTB4-CoA + AMP + PPi <=> 10,11-dihydro-LTB4 + ATP + CoA  (endoplasmic reticulum)
   Genes: ACSL5 or MEIKIN or ACSL3 or ACSBG2 or ACSL4 or ACSBG1 or ACSL1 or ACSL6 or SLC27A2
   Evidence: PMID 9784915

140. HMR_1235, EC 1.14.13.30
   10,11-dihydro-LTB4 + H+ + NADPH + O2 => 20-OH-10,11-dihydro-LTB4 + H2O + NADP+  (endoplasmic reticulum)
   Genes: CYP4F11 or CYP4F2 or CYP4F8 or CYP4F3 or CYP4F22
   Evidence: PMID 9862787, 8244977

141. HMR_1237, EC 1.14.13.30
   20-OH-10,11-dihydro-LTB4 + H+ + NADPH + O2 => 10,11-dihydro-20-dihydroxy-LTB4 + H2O + NADP+  (endoplasmic reticulum)
   Genes: CYP4F11 or CYP4F2 or CYP4F8 or CYP4F3 or CYP4F22
   Evidence: PMID 9862787, 8244977

142. HMR_1239, EC 1.14.13.30
   10,11-dihydro-20-dihydroxy-LTB4 + H+ + NADPH + O2 => 10,11-dihydro-20-trihydroxy-LTB4 + H2O + NADP+  (endoplasmic reticulum)
   Genes: CYP4F11 or CYP4F2 or CYP4F8 or CYP4F3 or CYP4F22
   Evidence: PMID 9862787, 8244977

143. HMR_1270, EC 1.3.3.6
   10,11-dihydro-LTB4-CoA + O2 => 5(S),12(R)-dihydroxy-eicosa-2,8-trans-6,14-cis-tetraenoyl-CoA + H2O2  (mitochondria)
   Genes: ACOX3 or ACOX1
   Evidence: PMID 11368003, 9862787

144. HMR_1272, EC 4.2.1.17
   5(S),12(R)-dihydroxy-eicosa-2,8-trans-6,14-cis-tetraenoyl-CoA + H2O => 3(S),5(S),12(R)-trihydroxy-eicosa-8-trans-6,14-cis-trienoyl-CoA  (mitochondria)
   Genes: ECHS1 and EHHADH and HADHA
   Evidence: PMID 11368003, 9862787

145. HMR_1274, EC 1.1.1.35, 1.1.1.211
   3(S),5(S),12(R)-trihydroxy-eicosa-8-trans-6,14-cis-trienoyl-CoA + NAD+ => 3-oxo-5(S),12(R)-dihydroxy-eicosa-8-trans-6,14-cis-trienoyl-CoA + H+ + NADH  (mitochondria)
   Genes: HSD17B10 and HADH and HADHA
   Evidence: PMID 11368003, 9862787

146. HMR_1276, EC 2.3.1.16, 1.1.1.211
   3-oxo-5(S),12(R)-dihydroxy-eicosa-8-trans-6,14-cis-trienoyl-CoA + CoA => 3(S),10(R)-OH-octadeca-6-trans-4,12-cis-trienoyl-CoA + acetyl-CoA  (mitochondria)
   Genes: ACAA2 and HADHB and HADHA
   Evidence: PMID 9862787, 11368003

147. HMR_1278, EC 3.1.2.2
   3(S),10(R)-OH-octadeca-6-trans-4,12-cis-trienoyl-CoA + H2O => 3(S),10(R)-OH-octadeca-6-trans-4,12-cis-trienoate + CoA + H+  (mitochondria)
   Genes: ACOT7 or ACOT2 or ENSPPAG00000012443 or BAAT or ACOT4
   Evidence: PMID 11673457

148. HMR_1271, EC 1.3.3.6
   10,11-dihydro-LTB4-CoA + O2 => 5(S),12(R)-dihydroxy-eicosa-2,8-trans-6,14-cis-tetraenoyl-CoA + H2O2  (peroxisome)
   Genes: ACOX3 or ACOX1
   Evidence: PMID 11368003, 9862787

149. HMR_1273, EC 4.2.1.17
   5(S),12(R)-dihydroxy-eicosa-2,8-trans-6,14-cis-tetraenoyl-CoA + H2O => 3(S),5(S),12(R)-trihydroxy-eicosa-8-trans-6,14-cis-trienoyl-CoA  (peroxisome)
   Genes: ECI1 and ECI2 and EHHADH and HADHA
   Evidence: PMID 11368003, 9862787

150. HMR_1275, EC 1.1.1.35, 1.1.1.211
   3(S),5(S),12(R)-trihydroxy-eicosa-8-trans-6,14-cis-trienoyl-CoA + NAD+ => 3-oxo-5(S),12(R)-dihydroxy-eicosa-8-trans-6,14-cis-trienoyl-CoA + H+ + NADH  (peroxisome)
   Genes: EHHADH and HSD17B4 and ACAA1
   Evidence: PMID 11368003, 9862787

151. HMR_1277, EC 2.3.1.16
   3-oxo-5(S),12(R)-dihydroxy-eicosa-8-trans-6,14-cis-trienoyl-CoA + CoA => 3(S),10(R)-OH-octadeca-6-trans-4,12-cis-trienoyl-CoA + acetyl-CoA  (peroxisome)
   Genes: MYO5B and ACAA1
   Evidence: PMID 9862787, 11368003

152. HMR_1279, EC 3.1.2.2
   3(S),10(R)-OH-octadeca-6-trans-4,12-cis-trienoyl-CoA + H2O => 3(S),10(R)-OH-octadeca-6-trans-4,12-cis-trienoate + CoA + H+  (peroxisome)
   Genes: ACOT7 or ACOT2 or ENSPPAG00000012443 or BAAT or ACOT4
   Evidence: PMID 11673457

153. HMR_1287, EC 1.14.13.34
   H+ + leukotriene E4 + NADPH + O2 => 20-hydroxy-LTE4 + H2O + NADP+  (peroxisome)
   Evidence: PMID 12054595

154. HMR_1288, EC 1.1.1.1
   20-hydroxy-LTE4 + NAD+ => 20-oxo-LTE4 + H+ + NADH  (peroxisome)
   Genes: LOC100971436 or ADH7 or ADH5 or ADH6 or ENSPPAG00000037337 or ADH4 or ADHFE1
   Evidence: PMID 12054595

155. HMR_1289, EC 1.2.1.3
   20-oxo-LTE4 + H2O + NAD+ => 20-COOH-LTE4 + 2 H+ + NADH  (peroxisome)
   Genes: ALDH1B1 or ALDH2 or ALDH3A2 or ALDH9A1
   Evidence: PMID 12054595

156. HMR_1290, EC 6.2.1.3
   20-COOH-LTE4-CoA + AMP + PPi <=> 20-COOH-LTE4 + ATP + CoA  (peroxisome)
   Genes: ACSL5 or MEIKIN or ACSL3 or ACSBG2 or ACSL4 or ACSBG1 or ACSL1 or ACSL6 or SLC27A2
   Evidence: PMID 9784915

157. HMR_1291, EC 1.3.3.6
   20-COOH-LTE4-CoA + O2 => (18E)-20-oxo-20-CoA-LTE4 + H2O2  (peroxisome)
   Genes: ACOX3 or ACOX1
   Evidence: PMID 12054595

158. HMR_1292, EC 4.2.1.17
   (18E)-20-oxo-20-CoA-LTE4 + H2O => 18(R)-hydroxy-20-oxo-20-CoA-LTE4  (peroxisome)
   Genes: ECI1 and ECI2 and EHHADH and HADHA
   Evidence: PMID 12054595

159. HMR_1293, EC 1.1.1.35, 1.1.1.211
   18(R)-hydroxy-20-oxo-20-CoA-LTE4 + NAD+ => 20-COOH-18-oxo-LTE4-CoA + H+ + NADH  (peroxisome)
   Genes: EHHADH and HSD17B4 and ACAA1
   Evidence: PMID 12054595

160. HMR_1294, EC 2.3.1.16
   20-COOH-18-oxo-LTE4-CoA + CoA => acetyl-CoA + omega-COOH-dinor-LTE4-CoA  (peroxisome)
   Genes: MYO5B and ACAA1
   Evidence: PMID 12054595

161. HMR_1295, EC 3.1.2.2
   18-COOH-LTE4 + CoA + H+ <=> H2O + omega-COOH-dinor-LTE4-CoA  (peroxisome)
   Genes: ACOT7 or ACOT2 or ENSPPAG00000012443 or BAAT or ACOT4
   Evidence: PMID 11673457

162. HMR_1296, EC 1.3.3.6
   O2 + omega-COOH-dinor-LTE4-CoA => 18-COOH-(16E)-dinor-LTE5-CoA + H2O2  (peroxisome)
   Genes: ACOX3 or ACOX2 or ACOX1 or ACAA1
   Evidence: PMID 12054595

163. HMR_1297, EC 1.3.1.34
   18-COOH-(15E)-dinor-LTE4-CoA + NADP+ <=> 18-COOH-(16E)-dinor-LTE5-CoA + H+ + NADPH  (peroxisome)
   Genes: DECR2 or DECR1
   Evidence: PMID 12054595

164. HMR_1298, EC 5.3.3.8
   16e-18-oxo-18-CoA-dinor-LTE4 <=> 18-COOH-(15E)-dinor-LTE4-CoA  (peroxisome)
   Genes: ECI1 and ECI2 and EHHADH and HADHA
   Evidence: PMID 12054595

165. HMR_1299, EC 4.2.1.17
   16e-18-oxo-18-CoA-dinor-LTE4 + H2O => 16(S)-hydroxy-18-oxo-18-CoA-LTE4  (peroxisome)
   Genes: ECI1 and ECI2 and EHHADH and HADHA
   Evidence: PMID 12054595

166. HMR_1300, EC 1.1.1.35, 1.1.1.211
   16(S)-hydroxy-18-oxo-18-CoA-LTE4 + NAD+ => 16,18-oxo-18-CoA-dinor-LTE4 + H+ + NADH  (peroxisome)
   Genes: EHHADH and HSD17B4 and ACAA1
   Evidence: PMID 12054595

167. HMR_1301, EC 2.3.1.16
   16e-18-oxo-18-CoA-dinor-LTE4 + CoA + H2O => acetyl-CoA + 5 H+ + omega-COOH-tetranor-LTE3-CoA  (peroxisome)
   Genes: MYO5B and ACAA1

168. HMR_1302, EC 3.1.2.27, 2.3.1.65
   H+ + H2O + omega-COOH-tetranor-LTE3-CoA => CoA + omega-COOH-tetranor-LTE3  (peroxisome)
   Genes: ACOT8 or BAAT

169. HMR_1303, EC 1.3.3.6
   3 H+ + O2 + omega-COOH-tetranor-LTE3-CoA => (13E)-tetranor-16-oxo-16-CoA-LTE4 + H2O2  (peroxisome)
   Genes: ACOX3 or ACOX1

170. HMR_1304, EC 3.1.2.2
   (13E)-tetranor-16-oxo-16-CoA-LTE4 + H2O => (13E)-tetranor-16-carboxy-LTE4 + CoA + H+  (peroxisome)
   Genes: ACOT7 or ACOT2 or ENSPPAG00000012443 or BAAT or ACOT4
   Evidence: PMID 11673457